Malonyl-CoA biosynthesis in Cognatiyoonia sediminum

Class: Lipid metabolism. Proteins placed by automatic annotation (unreviewed entries).

Sub-pathway: malonyl-CoA from acetyl-CoA
Step 1 of 1: biotin carboxylase (EC 6.3.4.14). Genes: SAMN05444003_0219 (A0A1M5LDE3)
  N(6)-biotinyl-L-lysyl-[protein] + hydrogencarbonate + ATP = N(6)-carboxybiotinyl-L-lysyl-[protein] + ADP + phosphate + H(+) [RHEA:13501]
Step 1 of 1: acetyl-CoA carboxytransferase (EC 2.1.3.15). Genes: accA (SAMN05444003_1846, A0A1M5PTH1), accD (SAMN05444003_1937, A0A1M5PZQ5)
  N(6)-carboxybiotinyl-L-lysyl-[protein] + acetyl-CoA = N(6)-biotinyl-L-lysyl-[protein] + malonyl-CoA [RHEA:54728]
